Organism: Lotus japonicus
Source: MapMan bin assignment (MapMan store resource 543)

Genes assigned to this bin (1):
- lotjagi1g1v0590100

MapMan bin: Cell division > DNA replication > initiation > auxiliary factor (CDC45)
Identifier: 13.1.2.1
Parent bin: Cell division > DNA replication > initiation
